Protein homeostasis > protein quality control > Hsp90 chaperone system
Cardamine hirsuta, MapMan bin assignment (PLAZA 5.0)

Identifier: 19.1.6
Parent bin: Protein homeostasis > protein quality control
Child terms with annotated genes: Protein homeostasis > protein quality control > Hsp90 chaperone system > chaperone (Hsp90) (11); Protein homeostasis > protein quality control > Hsp90 chaperone system > Hsp90-co-chaperone (P23) (4); Protein homeostasis > protein quality control > Hsp90 chaperone system > Hsp90-co-chaperone (SGT1) (2)

Protein homeostasis > protein quality control > Hsp90 chaperone system > chaperone (Hsp90) (11):
CARHR040230, CARHR040240, CARHR082480, CARHR146340, CARHR231600, CARHR256710, CARHR256720, CARHR265630, CARHR269370, CARHR269390, CARHR283660

Protein homeostasis > protein quality control > Hsp90 chaperone system > Hsp90-co-chaperone (P23) (4):
CARHR002220, CARHR032210, CARHR077840, CARHR250720

Protein homeostasis > protein quality control > Hsp90 chaperone system > Hsp90-co-chaperone (SGT1) (2):
CARHR230950, CARHR255330
